A KEGG organism pathway
Organism: Telluria mixta (Prokaryotes > Bacteria > Betaproteobacteria > Telluria)
The steps and any description are KEGG's general ones. This genome's genes are matched to them by orthology.

Genes
P0M04_09580: M15 family metallopeptidase [K08641; EC 3.4.13.22]
P0M04_03375: D-alanine--D-alanine ligase [K01921; EC 6.3.2.4]
alr (P0M04_24695): alanine racemase [K01775; EC 5.1.1.1]
alr (P0M04_31265): alanine racemase [K01775; EC 5.1.1.1]
murF (P0M04_03405): UDP-N-acetylmuramoyl-tripeptide--D-alanyl-D-alanine ligase [K01929; EC 6.3.2.10]
mraY (P0M04_03400): phospho-N-acetylmuramoyl-pentapeptide-transferase [K01000; EC 2.7.8.13]
murG (P0M04_03385): undecaprenyldiphospho-muramoylpentapeptide beta-N-acetylglucosaminyltransferase [K02563; EC 2.4.1.227]

Name of this pathway: Vancomycin resistance - Telluria mixta
KEGG pathway tmj01502
Class: Human Diseases > Drug resistance: antimicrobial
